Pathway: Selenocompound metabolism - Luteolibacter sp. LG18
KEGG pathway lui00450
Organism: Luteolibacter sp. LG18 (Prokaryotes > Bacteria > Verrucomicrobiota > Luteolibacter)
Genes are placed on KEGG's reference pathway by orthology. The organism may not use every step.
Class: Metabolism > Metabolism of other amino acids

Reactions
  L-Selenocysteine => L-Alanine + Hydrogen selenide. L-Selenocysteine + Reduced acceptor <=> Hydrogen selenide + L-Alanine + Acceptor (R03599, EC 4.4.1.16). Catalysed by cysteine desulfurase / selenocysteine lyase: llg_12220, sufS (llg_30730).
  Selenate => Adenylyl selenate. ATP + Selenate <=> Diphosphate + Adenylyl selenate (R04929, EC 2.7.7.4). Catalysed by sulfate adenylyltransferase subunit 1: cysN (llg_16160); sulfate adenylyltransferase subunit 2: cysD (llg_16150).
  L-Selenocysteine => L-Selenocystathionine. O-Phosphorylhomoserine + L-Selenocysteine <=> L-Selenocystathionine + Orthophosphate (R04944, EC 2.5.1.48). Catalysed by cystathionine gamma-synthase: metC_metB (llg_37370).
  L-Selenocystathionine => Selenohomocysteine. L-Selenocystathionine + H2O <=> Selenohomocysteine + Ammonia + Pyruvate (R04941, EC 4.4.1.13). Catalysed by cysteine-S-conjugate beta-lyase: llg_36290.
  Selenohomocysteine => L-Selenomethionine. Selenohomocysteine + 5-Methyltetrahydropteroyltri-L-glutamate <=> L-Selenomethionine + Tetrahydropteroyltri-L-glutamate (R09365, EC 2.1.1.13, 2.1.1.14). Catalysed by 5-methyltetrahydrofolate--homocysteine methyltransferase: metH (llg_03860); 5-methyltetrahydropteroyltriglutamate--homocysteine methyltransferase: metE (llg_24880).
  L-Selenomethionine => Selenomethionyl-tRNA(Met). ATP + L-Selenomethionine + tRNA(Met) <=> AMP + Diphosphate + Selenomethionyl-tRNA(Met) (R04773, EC 6.1.1.10). Catalysed by methionyl-tRNA synthetase: metG (llg_00540).
  L-Selenocysteine => L-Selenocystathionine. O-Succinyl-L-homoserine + L-Selenocysteine <=> L-Selenocystathionine + Succinate (R04946, EC 2.5.1.48). Catalysed by cystathionine gamma-synthase: metC_metB.
  Selenite => Hydrogen selenide. Hydrogen selenide + 3 NADP+ + 3 H2O <=> Selenite + 3 NADPH + 5 H+ (R03596, EC 1.8.1.9). Catalysed by thioredoxin reductase (NADPH): trxB (llg_24100).
  Methylselenic acid => Methaneselenol. 2 NADPH + 2 H+ + Methylselenic acid <=> 2 NADP+ + 2 H2O + Methaneselenol (R09372, EC 1.8.1.9). Catalysed by thioredoxin reductase (NADPH): trxB.
